UDP-N-acetyl-alpha-D-glucosamine biosynthesis in Microlunatus antarcticus

Class: Nucleotide-sugar biosynthesis. Proteins placed by automatic annotation (unreviewed entries).

Sub-pathway: UDP-N-acetyl-alpha-D-glucosamine from N-acetyl-alpha-D-glucosamine 1-phosphate
Step 1 of 1: UDP-N-acetylglucosamine diphosphorylase (EC 2.7.7.23); glucosamine-1-phosphate N-acetyltransferase (EC 2.3.1.157). Genes: glmU (FHX39_003548, A0A7W5JYE6)
  N-acetyl-alpha-D-glucosamine 1-phosphate + UTP + H(+) = UDP-N-acetyl-alpha-D-glucosamine + diphosphate [RHEA:13509]
  alpha-D-glucosamine 1-phosphate + acetyl-CoA = N-acetyl-alpha-D-glucosamine 1-phosphate + CoA + H(+) [RHEA:13725]
